# Selenocompound metabolism - Halorussus vallis
KEGG pathway haxy00450
Organism: Halorussus vallis (Prokaryotes > Archaea > Methanobacteriota > Halorussus)
The steps and any description are KEGG's general ones. This genome's genes are matched to them by orthology.
Class: Metabolism > Metabolism of other amino acids

[Reactions]
  L-Selenocysteine => L-Alanine + Hydrogen selenide. L-Selenocysteine + Reduced acceptor <=> Hydrogen selenide + L-Alanine + Acceptor (R03599, EC 4.4.1.16). Catalysed by cysteine desulfurase / selenocysteine lyase: NGM07_10960.
  Se-Methyl-L-selenocysteine => Methaneselenol. Se-Methyl-L-selenocysteine + H2O <=> Pyruvate + Ammonia + Methaneselenol (R09366, EC 4.4.1.1). Catalysed by cystathionine gamma-lyase: NGM07_09235.
  Selenohomocysteine => L-Selenomethionine. Selenohomocysteine + 5-Methyltetrahydropteroyltri-L-glutamate <=> L-Selenomethionine + Tetrahydropteroyltri-L-glutamate (R09365, EC 2.1.1.14). Catalysed by 5-methyltetrahydropteroyltriglutamate--homocysteine methyltransferase: NGM07_03255, NGM07_03260, NGM07_21795.
  L-Selenomethionine => Methaneselenol. L-Selenomethionine + H2O <=> Methaneselenol + Ammonia + 2-Oxobutanoate (R04770, EC 4.4.1.1). Catalysed by cystathionine gamma-lyase: NGM07_09235.
  L-Selenomethionine => Selenomethionyl-tRNA(Met). ATP + L-Selenomethionine + tRNA(Met) <=> AMP + Diphosphate + Selenomethionyl-tRNA(Met) (R04773, EC 6.1.1.10). Catalysed by methionyl-tRNA synthetase: metG (NGM07_17120).
  Selenite => Hydrogen selenide. Hydrogen selenide + 3 NADP+ + 3 H2O <=> Selenite + 3 NADPH + 5 H+ (R03596, EC 1.8.1.9). Catalysed by thioredoxin reductase (NADPH): trxB (NGM07_04975), NGM07_05780, NGM07_14500.
  Methylselenic acid => Methaneselenol. 2 NADPH + 2 H+ + Methylselenic acid <=> 2 NADP+ + 2 H2O + Methaneselenol (R09372, EC 1.8.1.9). Catalysed by thioredoxin reductase (NADPH): trxB, NGM07_05780, NGM07_14500.
